Organism: Hermanssonia centrifuga. Proteins placed by automatic annotation (unreviewed entries).

Member: triose-phosphate isomerase (EC 5.3.1.1). Genes: PHLCEN_2v11347 (A0A2R6NK70), EW026_g5131 (A0A4S4KGT5)
  D-glyceraldehyde 3-phosphate = dihydroxyacetone phosphate [RHEA:18585]
Member: phosphoenolpyruvate carboxykinase (ATP) (EC 4.1.1.49). Genes: PHLCEN_2v4348 (A0A2R6PVG6), EW026_g7586 (A0A4V3X9D3)
  oxaloacetate + ATP = phosphoenolpyruvate + ADP + CO2 [RHEA:18617]
Member: pyruvate carboxylase (EC 6.4.1.1). Genes: EW026_g224 (A0A4S4KZY5)
  hydrogencarbonate + pyruvate + ATP = oxaloacetate + ADP + phosphate + H(+) [RHEA:20844]

Pathway: gluconeogenesis (carbohydrate biosynthesis) in Hermanssonia centrifuga.
